Pathway: Two-component system - Anoxybacillus dikiliensis
KEGG pathway anox02020
Organism: Anoxybacillus dikiliensis (Prokaryotes > Bacteria > Bacilli > Anoxybacillus)
Genes are placed on KEGG's reference pathway by orthology. The organism may not use every step.
Only part of this genome's gene assignments is listed here.
Class: Environmental Information Processing > Signal transduction

Two-component signal transduction systems enable bacteria to sense, respond, and adapt to changes in their environment or in their intracellular state. Each two-component system consists of a sensor protein-histidine kinase (HK) and a response regulator (RR). In the prototypical two-component pathway, the sensor HK phosphorylates its own conserved His residue in response to a signal(s) in the environment. Subsequently, the phosphoryl group of HK is transferred onto a specific Asp residue on the RR. The activated RR can then effect changes in cellular physiology, often by regulating gene expression. Two-component pathways thus often enable cells to sense and respond to stimuli by inducing changes in transcription.

Genes:
- glnA (ACPF7I_06635): glutamine synthetase [K01915; EC 6.3.1.2]
- glnA (ACPF7I_07180): glutamine synthetase [K01915; EC 6.3.1.2]
- rpoN (ACPF7I_12905): RNA polymerase sigma-54 factor [K03092]
- cybH (ACPF7I_06905): Ni/Fe-hydrogenase 1 B-type cytochrome subunit [K03620]
- spo0A (ACPF7I_09470): two-component system, response regulator, stage 0 sporulation protein A [K07699]
